Pathway: Monobactam biosynthesis - Candidatus Kinetoplastidibacterium kentomonadis
KEGG pathway kso00261
Organism: Candidatus Kinetoplastidibacterium kentomonadis (Prokaryotes > Bacteria > Betaproteobacteria > Kinetoplastidibacterium)
Projected from a reference pathway through KEGG orthologs, so not all of it need apply to this organism.
Class: Metabolism > Biosynthesis of other secondary metabolites

Reactions
L-Aspartate => 4-Phospho-L-aspartate. ATP + L-Aspartate <=> ADP + 4-Phospho-L-aspartate (R00480, EC 2.7.2.4). Catalysed by aspartate kinase: CKSOR_00168.
Pyruvate + L-Aspartate 4-semialdehyde => (2S,4S)-4-Hydroxy-2,3,4,5-tetrahydrodipicolinate. L-Aspartate 4-semialdehyde + Pyruvate <=> (2S,4S)-4-Hydroxy-2,3,4,5-tetrahydrodipicolinate + H2O (R10147, EC 4.3.3.7). Catalysed by 4-hydroxy-tetrahydrodipicolinate synthase: dapA (CKSOR_00157).
(2S,4S)-4-Hydroxy-2,3,4,5-tetrahydrodipicolinate => 2,3,4,5-Tetrahydrodipicolinate. 2,3,4,5-Tetrahydrodipicolinate + NAD+ + H2O <=> (2S,4S)-4-Hydroxy-2,3,4,5-tetrahydrodipicolinate + NADH + H+ (R04198, EC 1.17.1.8). Catalysed by 4-hydroxy-tetrahydrodipicolinate reductase: dapB (CKSOR_00511).
(2S,4S)-4-Hydroxy-2,3,4,5-tetrahydrodipicolinate => 2,3,4,5-Tetrahydrodipicolinate. 2,3,4,5-Tetrahydrodipicolinate + NADP+ + H2O <=> (2S,4S)-4-Hydroxy-2,3,4,5-tetrahydrodipicolinate + NADPH + H+ (R04199, EC 1.17.1.8). Catalysed by 4-hydroxy-tetrahydrodipicolinate reductase: dapB.

Other genes on the map
asd (CKSOR_00213): Aspartate-semialdehyde dehydrogenase [K00133; EC 1.2.1.11]
